L-leucine biosynthesis in Diploscapter pachys

Class: Amino-acid biosynthesis. Proteins placed by automatic annotation (unreviewed entries).

Sub-pathway: L-leucine from 3-methyl-2-oxobutanoate
Step 2 of 4: 3-isopropylmalate dehydratase (EC 4.2.1.33). Genes: WR25_13934 (A0A2A2K0E1)
  (2R,3S)-3-isopropylmalate = (2S)-2-isopropylmalate [RHEA:32287]
